methyl indole-3-acetate interconversion

Organism: Arabidopsis thaliana Ler
Source: LerCyc enzyme list, placed on PMN pathways by enzyme name (computationally predicted pathway/genome database)

Steps:
1. S-adenosyl-L-methionine + (indol-3-yl)acetate => methyl (indol-3-yl)acetate + S-adenosyl-L-homocysteine (EC 2.1.1.278; RXN-9825)
   enzyme: indole-3-acetate carboxyl methyltransferase, encoded by GENE-AXX17_AT5G54380
   follows step 2
2. methyl (indol-3-yl)acetate + H2O => (indol-3-yl)acetate + methanol (EC 3.1.1.1; RXN0A-10711)
   enzyme: Carboxylesterase, encoded by GENE-AXX17_AT2G19250, GENE-AXX17_AT4G42310, GENE-AXX17_AT3G44630, GENE-AXX17_AT2G19240, GENE-AXX17_AT2G19260, GENE-AXX17_AT4G19640, GENE-AXX17_AT4G42320, GENE-AXX17_AT2G19270
   enzyme: carboxylesterase, encoded by GENE-AXX17_AT1G41480, GENE-AXX17_AT5G14400, GENE-AXX17_AT5G13780, GENE-AXX17_AT5G51970, GENE-AXX17_AT2G33020, GENE-AXX17_AT5G61690, GENE-AXX17_AT1G43820, GENE-AXX17_AT1G48380, GENE-AXX17_AT5G38730, GENE-AXX17_AT1G20140, GENE-AXX17_AT4G25930, GENE-AXX17_AT3G04600, GENE-AXX17_AT3G42830, GENE-AXX17_AT3G01170, GENE-AXX17_AT3G10740, GENE-AXX17_AT2G43190, GENE-AXX17_AT5G02890, GENE-AXX17_AT2G43200, GENE-AXX17_AT3G42840, GENE-AXX17_AT2G02540, GENE-AXX17_AT3G42110, GENE-AXX17_AT1G62680, GENE-AXX17_AT3G32870, GENE-AXX17_AT5G44350, GENE-AXX17_AT1G43830, GENE-AXX17_AT3G29780, GENE-AXX17_AT3G46840, GENE-AXX17_AT5G02900, GENE-AXX17_AT5G23110, GENE-AXX17_AT5G27220, GENE-AXX17_AT4G25920, GENE-AXX17_AT1G48410, GENE-AXX17_AT5G06160, GENE-AXX17_AT3G14800, GENE-AXX17_AT3G57290, GENE-AXX17_AT5G15650, GENE-AXX17_AT5G44380, GENE-AXX17_AT1G43840, GENE-AXX17_AT1G48400, GENE-AXX17_AT1G65320, GENE-AXX17_AT3G42100, GENE-AXX17_AT1G63290

Genes (51): GENE-AXX17_AT5G54380, GENE-AXX17_AT2G19250, GENE-AXX17_AT1G41480, GENE-AXX17_AT5G14400, GENE-AXX17_AT5G13780, GENE-AXX17_AT5G51970, GENE-AXX17_AT2G33020, GENE-AXX17_AT5G61690, GENE-AXX17_AT1G43820, GENE-AXX17_AT1G48380, GENE-AXX17_AT5G38730, GENE-AXX17_AT4G42310, GENE-AXX17_AT1G20140, GENE-AXX17_AT3G44630, GENE-AXX17_AT4G25930, GENE-AXX17_AT3G04600, GENE-AXX17_AT3G42830, GENE-AXX17_AT3G01170, GENE-AXX17_AT2G19240, GENE-AXX17_AT3G10740, GENE-AXX17_AT2G43190, GENE-AXX17_AT5G02890, GENE-AXX17_AT2G43200, GENE-AXX17_AT3G42840, GENE-AXX17_AT2G19260, GENE-AXX17_AT2G02540, GENE-AXX17_AT3G42110, GENE-AXX17_AT1G62680, GENE-AXX17_AT3G32870, GENE-AXX17_AT5G44350, GENE-AXX17_AT1G43830, GENE-AXX17_AT3G29780, GENE-AXX17_AT4G19640, GENE-AXX17_AT3G46840, GENE-AXX17_AT5G02900, GENE-AXX17_AT5G23110, GENE-AXX17_AT5G27220, GENE-AXX17_AT4G42320, GENE-AXX17_AT4G25920, GENE-AXX17_AT1G48410, GENE-AXX17_AT5G06160, GENE-AXX17_AT3G14800, GENE-AXX17_AT3G57290, GENE-AXX17_AT5G15650, GENE-AXX17_AT5G44380, GENE-AXX17_AT1G43840, GENE-AXX17_AT1G48400, GENE-AXX17_AT1G65320, GENE-AXX17_AT2G19270, GENE-AXX17_AT3G42100, GENE-AXX17_AT1G63290

Identifier: PWY0A-6303
Synonyms: MeIAA interconversion; Methyl IAA biosynthesis; MeIAA biosynthesis
Pathway class: Auxin Biosynthesis
Linked pathways: (indol-3-yl)acetate -> indole-3-acetate biosynthesis II
Evidence in the reference record: experimental
References: PMID 16169896, 18467465, 19369216

Summary (from the reference record of this pathway):
Indole-3-acetic acid (IAA) is an abundant form of the potent phytohormone auxin. It affects many aspects of plant growth and development and also participates in responses to biotic and abiotic stimuli [PMID 15749753, 18541211]. IAA can be conjugated to a number of small molecules, including sugars and amino acids and it can be modified with additional functional groups, including a methyl group. All of these additions, including methylation, can affect the biological activity and biochemical properties of this important hormone [PMID 15749753]. The biological relevance of methyl IAA (MeIAA) is still under investigation. The addition of a methyl group to IAA converts it from an acid to a nonpolar compound and should enable it to cross membranes more easily. [PMID 18467465]. Some experiments suggest that MeIAA is an inactive form of IAA [PMID 18467465]. On the other hand, several studies have shown that the exogenous application of MeIAA can cause auxin-like phenotypic changes in plants, and, in some cases, the phenotypes are even stronger than when IAA is applied directly [PMID 16169896, 17926040]. Therefore, if MeIAA is inactive, this suggests that plants must have adequate levels of MeIAA methylesterase activity to convert exogenously applied MeIAA to IAA. Endogenous MeIAA, like methyl salicylate [PMID 17916738], may be a transport form of the hormone that is moved from its site of production to a site of auxin activity and then transformed into active IAA by methylesterases [PMID 18467465]. MeIAA is difficult to detect in plants [PMID 16169896, 18467465], and this compound only accumulates at very low levels in Arabidopsis [PMID 18367217] however it has been observed in a number of plant species (catalogued in KNApSAcK). In addition, the phenotypic effects caused by changes the levels of IAMT or MES activity in plants argue that this pathway is important for normal plant growth and development [PMID 16169896, 18467465]. Additional work will be needed to clarify the biological role of MeIAA and to identify the taxonomic distribution of this pathway that can reversibly methylate an important regulator of plant growth, development, and environmental response. Please note: Neither MeIAA nor MeIAA methylesterase activity have been experimentally verified in Populus trichocarpa or Picea glauca even though both have active IAA methyltransferases [PMID 17499822, 19369216]. However, it seems likely that the back reaction occurs. Notably, Populus trichocarpa and other Picea species do have predicted proteins with high similarity to the MeIAA methylesterase from Arabidopsis.
